Organism: Indicator maculatus. Proteins placed by automatic annotation (unreviewed entries).

Other members. Genes: Ass1 (INDMAC_R15214, A0A7L1GMU1)

Pathway: L-arginine biosynthesis (amino-acid biosynthesis) in Indicator maculatus.
